Organism: Plectosphaerella cucumerina. Proteins placed by automatic annotation (unreviewed entries).

Sub-pathway: D-ribose 5-phosphate from beta-D-ribopyranose
Step 2 of 2: ribokinase (EC 2.7.1.15). Genes: B0T11DRAFT_287347 (A0A8K0T9F2), B0T11DRAFT_85036 (A0A8K0TDC1)
  D-ribose + ATP = D-ribose 5-phosphate + ADP + H(+) [RHEA:13697]

Pathway: D-ribose degradation (carbohydrate metabolism) in Plectosphaerella cucumerina.
